Methylglyoxal degradation in Glaciimonas immobilis

Class: Secondary metabolite metabolism. Proteins placed by automatic annotation (unreviewed entries).

Sub-pathway: (R)-lactate from methylglyoxal
Step 1 of 2: lactoylglutathione lyase (EC 4.4.1.5). Genes: HNR39_002524 (A0A840RU53)
  (R)-S-lactoylglutathione = methylglyoxal + glutathione [RHEA:19069]
Step 2 of 2: hydroxyacylglutathione hydrolase (EC 3.1.2.6). Genes: gloB (HNR39_001135, A0A840RQP2)
  an S-(2-hydroxyacyl)glutathione + H2O = a 2-hydroxy carboxylate + glutathione + H(+) [RHEA:21864]
